FAD biosynthesis in Desmonostoc muscorum LEGE 12446

Class: Cofactor biosynthesis. Proteins placed by automatic annotation (unreviewed entries).

Sub-pathway: FAD from FMN
Step 1 of 1: FAD synthase (EC 2.7.7.2); riboflavin kinase (EC 2.7.1.26). Genes: IQ276_19630 (A0A8J7D1M5)
  FMN + ATP + H(+) = FAD + diphosphate [RHEA:17237]
  riboflavin + ATP = FMN + ADP + H(+) [RHEA:14357]
